# Tyrosine metabolism - Anastrepha obliqua (West Indian fruit fly)
KEGG pathway aoq00350
Organism: Anastrepha obliqua (West Indian fruit fly) (Eukaryotes > Animals > Insects > Diptera)
The steps and any description are KEGG's general ones. This genome's genes are matched to them by orthology.
Only part of this genome's gene assignments is listed here.
Class: Metabolism > Amino acid metabolism

## Tyrosine degradation, tyrosine => homogentisate (module M00044, complete in this genome)
1) L-Tyrosine <=> 3-(4-Hydroxyphenyl)pyruvate. L-Tyrosine + 2-Oxoglutarate <=> 3-(4-Hydroxyphenyl)pyruvate + L-Glutamate (R00734, EC 2.6.1.1, 2.6.1.5). Catalysed by tyrosine aminotransferase: Tat (129238905); aspartate aminotransferase, cytoplasmic: Got1 (129241266); aspartate aminotransferase, mitochondrial: 129246897, 129249448.
2) 3-(4-Hydroxyphenyl)pyruvate => Homogentisate. 3-(4-Hydroxyphenyl)pyruvate + Oxygen <=> Homogentisate + CO2 (R02521, EC 1.13.11.27). Catalysed by 4-hydroxyphenylpyruvate dioxygenase: 129242357.
3) Homogentisate => 4-Maleylacetoacetate. Homogentisate + Oxygen <=> 4-Maleylacetoacetate (R02519, EC 1.13.11.5). Catalysed by homogentisate 1,2-dioxygenase: hgo (129249284).
4) 4-Maleylacetoacetate <=> 4-Fumarylacetoacetate (R03181, EC 5.2.1.2). Catalysed by maleylacetoacetate isomerase: 129235672, 129235673.
5) 4-Fumarylacetoacetate => Acetoacetate + Fumarate. Acetoacetate + Fumarate <=> 4-Fumarylacetoacetate + H2O (R01364, EC 3.7.1.2). Catalysed by fumarylacetoacetase: Faa (129242729).

## Catecholamine biosynthesis, tyrosine => dopamine => noradrenaline => adrenaline (module M00042, partly present)
1) L-Tyrosine => 3,4-Dihydroxy-L-phenylalanine. Tetrahydrobiopterin + L-Tyrosine + Oxygen <=> 3,4-Dihydroxy-L-phenylalanine + Dihydrobiopterin + H2O (R01815, EC 1.14.16.2). Catalysed by tyrosine 3-monooxygenase: ple (129240806).
2) 3,4-Dihydroxy-L-phenylalanine => Dopamine. 3,4-Dihydroxy-L-phenylalanine <=> Dopamine + CO2 (R02080, EC 4.1.1.28). Catalysed by aromatic-L-amino-acid/L-tryptophan decarboxylase: 129247126.
3) Dopamine => L-Noradrenaline. Dopamine + 2 Ascorbate + Oxygen <=> L-Noradrenaline + 2 Monodehydroascorbate + H2O (R02535, EC 1.14.17.1). Catalysed by dopamine beta-monooxygenase: Tbh (129248525).
4) L-Noradrenaline => L-Adrenaline. Reaction R02533.

## Further reactions
* 3,4-Dihydroxyphenylacetaldehyde => 3,4-Dihydroxyphenylacetate. 3,4-Dihydroxyphenylacetaldehyde + NAD+ + H2O <=> 3,4-Dihydroxyphenylacetate + NADH + H+ (R03300, EC 1.2.1.5). Catalysed by aldehyde dehydrogenase (NAD(P)+): Aldh-III (129246246).
* 3,4-Dihydroxyphenylacetaldehyde => 3,4-Dihydroxyphenylacetate. 3,4-Dihydroxyphenylacetaldehyde + NADP+ + H2O <=> 3,4-Dihydroxyphenylacetate + NADPH + H+ (R03302, EC 1.2.1.5). Catalysed by aldehyde dehydrogenase (NAD(P)+): Aldh-III.
* L-Dopachrome <=> 5,6-Dihydroxyindole-2-carboxylate (R03673, EC 5.3.3.12). Catalysed by dopachrome tautomerase: 129236357.
* L-Tyrosine => Tyramine. L-Tyrosine <=> Tyramine + CO2 (R00736, EC 4.1.1.28). Catalysed by aromatic-L-amino-acid/L-tryptophan decarboxylase: 129247126.
* Tyramine => 4-Hydroxyphenylacetaldehyde. Tyramine + H2O + Oxygen <=> 4-Hydroxyphenylacetaldehyde + Ammonia + Hydrogen peroxide (R02382, EC 1.4.3.4). Catalysed by monoamine oxidase: shps (129243344).
* 4-Hydroxyphenylacetaldehyde <=> 4-Hydroxyphenylacetate. 4-Hydroxyphenylacetaldehyde + NAD+ + H2O <=> 4-Hydroxyphenylacetate + NADH + H+ (R02695, EC 1.2.1.5). Catalysed by aldehyde dehydrogenase (NAD(P)+): Aldh-III.
* 3-Fumarylpyruvate => Pyruvate + Fumarate. 3-Fumarylpyruvate + H2O <=> Fumarate + Pyruvate (R01085, EC 3.7.1.5). Catalysed by acylpyruvate hydrolase: 129253532.
* 4-Hydroxyphenylacetaldehyde <=> 4-Hydroxyphenylacetate. 4-Hydroxyphenylacetaldehyde + NADP+ + H2O <=> 4-Hydroxyphenylacetate + NADPH + H+ (R02697, EC 1.2.1.5). Catalysed by aldehyde dehydrogenase (NAD(P)+): Aldh-III.
* Dopamine => 3,4-Dihydroxyphenylacetaldehyde. Dopamine + H2O + Oxygen <=> 3,4-Dihydroxyphenylacetaldehyde + Ammonia + Hydrogen peroxide (R04300, EC 1.4.3.4). Catalysed by monoamine oxidase: shps.
* 3-Methoxytyramine => 3-Methoxy-4-hydroxyphenylacetaldehyde. 3-Methoxytyramine + H2O + Oxygen <=> 3-Methoxy-4-hydroxyphenylacetaldehyde + Hydrogen peroxide + Ammonia (R04890, EC 1.4.3.4). Catalysed by monoamine oxidase: shps.
* 3-Methoxy-4-hydroxyphenylacetaldehyde => Homovanillate. 3-Methoxy-4-hydroxyphenylacetaldehyde + NAD+ + H2O <=> Homovanillate + NADH + H+ (R04888, EC 1.2.1.5). Catalysed by aldehyde dehydrogenase (NAD(P)+): Aldh-III.
* 3-Methoxy-4-hydroxyphenylacetaldehyde => Homovanillate. 3-Methoxy-4-hydroxyphenylacetaldehyde + NADP+ + H2O <=> Homovanillate + NADPH + H+ (R04889, EC 1.2.1.5). Catalysed by aldehyde dehydrogenase (NAD(P)+): Aldh-III.
* L-Noradrenaline => 3,4-Dihydroxymandelaldehyde. L-Noradrenaline + H2O + Oxygen <=> 3,4-Dihydroxymandelaldehyde + Ammonia + Hydrogen peroxide (R02532, EC 1.4.3.4). Catalysed by monoamine oxidase: shps.
* 3,4-Dihydroxymandelaldehyde <=> 3,4-Dihydroxymandelate. 3,4-Dihydroxymandelaldehyde + NAD+ + H2O <=> 3,4-Dihydroxymandelate + NADH + H+ (R04882, EC 1.2.1.5). Catalysed by aldehyde dehydrogenase (NAD(P)+): Aldh-III.
* 3,4-Dihydroxymandelaldehyde <=> 3,4-Dihydroxymandelate. 3,4-Dihydroxymandelaldehyde + NADP+ + H2O <=> 3,4-Dihydroxymandelate + NADPH + H+ (R04883, EC 1.2.1.5). Catalysed by aldehyde dehydrogenase (NAD(P)+): Aldh-III.
* L-Normetanephrine => 3-Methoxy-4-hydroxyphenylglycolaldehyde. L-Normetanephrine + H2O + Oxygen <=> 3-Methoxy-4-hydroxyphenylglycolaldehyde + Ammonia + Hydrogen peroxide (R04893, EC 1.4.3.4). Catalysed by monoamine oxidase: shps.
* 3-Methoxy-4-hydroxyphenylglycolaldehyde => 3-Methoxy-4-hydroxymandelate. 3-Methoxy-4-hydroxyphenylglycolaldehyde + NAD+ + H2O <=> 3-Methoxy-4-hydroxymandelate + NADH + H+ (R04891, EC 1.2.1.5). Catalysed by aldehyde dehydrogenase (NAD(P)+): Aldh-III.
* 3-Methoxy-4-hydroxyphenylglycolaldehyde => 3-Methoxy-4-hydroxymandelate. 3-Methoxy-4-hydroxyphenylglycolaldehyde + NADP+ + H2O <=> 3-Methoxy-4-hydroxymandelate + NADPH + H+ (R04892, EC 1.2.1.5). Catalysed by aldehyde dehydrogenase (NAD(P)+): Aldh-III.
* L-Adrenaline => 3,4-Dihydroxymandelaldehyde. L-Adrenaline + H2O + Oxygen <=> 3,4-Dihydroxymandelaldehyde + Methylamine + Hydrogen peroxide (R02919, EC 1.4.3.4). Catalysed by monoamine oxidase: shps.
* L-Metanephrine => 3-Methoxy-4-hydroxyphenylglycolaldehyde. L-Metanephrine + H2O + Oxygen <=> 3-Methoxy-4-hydroxyphenylglycolaldehyde + Hydrogen peroxide + Methylamine (R04894, EC 1.4.3.4). Catalysed by monoamine oxidase: shps.
* 3,4-Dihydroxyphenylethyleneglycol <=> 3,4-Dihydroxymandelaldehyde. 3,4-Dihydroxyphenylethyleneglycol + NAD+ <=> 3,4-Dihydroxymandelaldehyde + NADH + H+ (R04880, EC 1.1.1.1). Catalysed by alcohol dehydrogenase: 129249336; S-(hydroxymethyl)glutathione dehydrogenase / alcohol dehydrogenase: Fdh (129246946).

## Other genes on the map
* Tdc2 (129245625): tyrosine decarboxylase [K22329; EC 4.1.1.25]

## Modules complete in this genome
* Tyrosine degradation, tyrosine => homogentisate (M00044)
